UDP-alpha-D-glucuronate biosynthesis in Psilocybe cf. subviscida

Class: Nucleotide-sugar biosynthesis. Proteins placed by automatic annotation (unreviewed entries).

Sub-pathway: UDP-alpha-D-glucuronate from UDP-alpha-D-glucose
Step 1 of 1: UDP-glucose 6-dehydrogenase (EC 1.1.1.22). Genes: D9619_009846 (A0A8H5BL18)
  UDP-alpha-D-glucose + 2 NAD(+) + H2O = UDP-alpha-D-glucuronate + 2 NADH + 3 H(+) [RHEA:23596]
